Organism: Guptibacillus hwajinpoensis. Proteins placed by automatic annotation (unreviewed entries).

Sub-pathway: heme A from heme O
Step 1 of 1: heme a synthase (EC 1.17.99.9). Genes: ctaA (AB986_05930, A0A0J6FWP3)
  Fe(II)-heme o + 2 A + H2O = Fe(II)-heme a + 2 AH2 [RHEA:63388]

Pathway: heme A biosynthesis (porphyrin-containing compound metabolism) in Guptibacillus hwajinpoensis.
